MapMan bin: Cell cycle organisation > DNA replication > elongation > DNA polymerase alpha complex > catalytic component POLA1
Species: Glycine max
Database: MapMan bin assignment (PLAZA 5.0)
Identifier: 13.2.3.1.1
Parent bin: Cell cycle organisation > DNA replication > elongation > DNA polymerase alpha complex

Genes assigned to this bin (1):
- LOC100798779 (DNA polymerase alpha catalytic subunit)
